Scf00477.g18295 targets
Utricularia gibba, PlantRegMap

Method: promoter motif matches that lie in conserved elements or pass the FunTFBS conservation filter

Targets with a functional binding site (FunTFBS) (2):
Scf00352.g16078, Scf00159.g10979

Targets with a motif in a conserved element (9):
Scf00078.g7213, Scf00733.g21261, Scf00111.g9029, Scf00078.g7214, Scf00227.g13177, Scf00082.g7470, Scf00059.g6083, Scf00017.g2437, Scf00732.g21250
